# Protein biosynthesis > ribosome biogenesis > large ribosomal subunit (LSU) > LSU processome > pre-60S ribosomal subunit nuclear assembly > regulatory GTPase (NUG1/NSN1)

Organism: Triticum turgidum
Source: MapMan bin assignment (PLAZA 5.0)

Genes assigned to this bin (2):
- TRITD2Av1G025240
- TRITD2Bv1G032780

Identifier: 17.1.2.2.1.9
Parent bin: Protein biosynthesis > ribosome biogenesis > large ribosomal subunit (LSU) > LSU processome > pre-60S ribosomal subunit nuclear assembly
